# Glycine, serine and threonine metabolism - Mycolicibacterium mageritense
KEGG pathway mmat00260
Organism: Mycolicibacterium mageritense (Prokaryotes > Bacteria > Actinomycetota > Mycolicibacterium)
Genes are placed on KEGG's reference pathway by orthology. The organism may not use every step.
Class: Metabolism > Amino acid metabolism

Serine is derived from 3-phospho-D-glycerate, an intermediate of glycolysis, and glycine is derived from serine. Threonine is an essential amino acid, which animals cannot synthesize. In bacteria and plants, threonine is derived from aspartate.

Threonine biosynthesis, aspartate => homoserine => threonine (module M00018, complete in this genome):
1. L-Aspartate => 4-Phospho-L-aspartate. ATP + L-Aspartate <=> ADP + 4-Phospho-L-aspartate (R00480, EC 2.7.2.4). Catalysed by aspartate kinase: ask (MMAGJ_31100).
2. 4-Phospho-L-aspartate => L-Aspartate 4-semialdehyde. L-Aspartate 4-semialdehyde + Orthophosphate + NADP+ <=> 4-Phospho-L-aspartate + NADPH + H+ (R02291, EC 1.2.1.11). Catalysed by aspartate-semialdehyde dehydrogenase: asd (MMAGJ_31110).
3. L-Aspartate 4-semialdehyde <=> L-Homoserine. L-Homoserine + NAD+ <=> L-Aspartate 4-semialdehyde + NADH + H+ (R01773, EC 1.1.1.3). Catalysed by homoserine dehydrogenase: MMAGJ_02200. Alternatively: L-Homoserine + NADP+ <=> L-Aspartate 4-semialdehyde + NADPH + H+ (R01775, EC 1.1.1.3). Catalysed by homoserine dehydrogenase: MMAGJ_02200.
4. L-Homoserine => O-Phospho-L-homoserine. ATP + L-Homoserine <=> ADP + O-Phospho-L-homoserine (R01771, EC 2.7.1.39). Catalysed by homoserine kinase: thrB (MMAGJ_02180).
5. O-Phospho-L-homoserine => L-Threonine. O-Phospho-L-homoserine + H2O <=> L-Threonine + Orthophosphate (R01466, EC 4.2.3.1). Catalysed by threonine synthase: thrC (MMAGJ_02190).

Ectoine biosynthesis, aspartate => ectoine (module M00033, complete in this genome):
1. L-Aspartate => 4-Phospho-L-aspartate. Reaction R00480 (ask), as in step 1 of module M00018.
2. 4-Phospho-L-aspartate => L-Aspartate 4-semialdehyde. Reaction R02291 (asd), as in step 2 of module M00018.
3. L-Aspartate 4-semialdehyde => L-2,4-Diaminobutanoate. L-Glutamate + L-Aspartate 4-semialdehyde <=> 2-Oxoglutarate + L-2,4-Diaminobutanoate (R06977, EC 2.6.1.76). Catalysed by diaminobutyrate-2-oxoglutarate transaminase: ectB (MMAGJ_71010).
4. L-2,4-Diaminobutanoate => N(gamma)-Acetyldiaminobutyrate. L-2,4-Diaminobutanoate + Acetyl-CoA <=> N(gamma)-Acetyldiaminobutyrate + CoA (R06978, EC 2.3.1.178). Catalysed by L-2,4-diaminobutyric acid acetyltransferase: ectA (MMAGJ_71020).
5. N(gamma)-Acetyldiaminobutyrate => Ectoine. N(gamma)-Acetyldiaminobutyrate <=> H2O + Ectoine (R06979, EC 4.2.1.108). Catalysed by L-ectoine synthase: ectC (MMAGJ_71000).

Betaine biosynthesis, choline => betaine (module M00555, complete in this genome):
1. Choline => Betaine aldehyde. Choline + Oxygen <=> Betaine aldehyde + Hydrogen peroxide (R01022, EC 1.1.3.17). Catalysed by choline oxidase: MMAGJ_51060.
2. Betaine aldehyde => Betaine. Betaine aldehyde + NAD+ + H2O <=> Betaine + NADH + 2 H+ (R02565, EC 1.2.1.8). Catalysed by betaine-aldehyde dehydrogenase: MMAGJ_04190, MMAGJ_10480, MMAGJ_45970, betB (MMAGJ_51030). Alternatively: Betaine aldehyde + NADP+ + H2O <=> Betaine + NADPH + 2 H+ (R02566, EC 1.2.1.8). Catalysed by betaine-aldehyde dehydrogenase: MMAGJ_04190, MMAGJ_10480, MMAGJ_45970, betB. Alternatively: Betaine aldehyde + Oxygen + H2O <=> Betaine + Hydrogen peroxide (R08211, EC 1.1.3.17). Catalysed by choline oxidase: MMAGJ_51060.

Serine biosynthesis, glycerate-3P => serine (module M00020, complete in this genome):
1. 3-Phospho-D-glycerate <=> 3-Phosphonooxypyruvate. 3-Phospho-D-glycerate + NAD+ <=> 3-Phosphonooxypyruvate + NADH + H+ (R01513, EC 1.1.1.95). Catalysed by D-3-phosphoglycerate dehydrogenase / 2-oxoglutarate reductase: serA_3 (MMAGJ_53620).
2. 3-Phosphonooxypyruvate <=> O-Phospho-L-serine. O-Phospho-L-serine + 2-Oxoglutarate <=> 3-Phosphonooxypyruvate + L-Glutamate (R04173, EC 2.6.1.52). Catalysed by phosphoserine aminotransferase: serC (MMAGJ_11220).
3. O-Phospho-L-serine => L-Serine. O-Phospho-L-serine + H2O <=> L-Serine + Orthophosphate (R00582, EC 3.1.3.3). Catalysed by phosphoserine phosphatase: serB (MMAGJ_52880).

Glycine cleavage system (module M00621, complete in this genome):
1. Glycine + Lipoylprotein <=> [Protein]-S8-aminomethyldihydrolipoyllysine + CO2 (R03425, EC 1.4.4.2). Catalysed by glycine cleavage system P protein (glycine dehydrogenase): gcvP_1 (MMAGJ_13840), gcvP_2 (MMAGJ_66720).
2. [Protein]-S8-aminomethyldihydrolipoyllysine + Tetrahydrofolate <=> Dihydrolipoylprotein + 5,10-Methylenetetrahydrofolate + Ammonia (R04125, EC 2.1.2.10). Catalysed by glycine cleavage system T protein (aminomethyltransferase): gcvT_1 (MMAGJ_13830), gcvT_2 (MMAGJ_72460).
3. Dihydrolipoylprotein => Lipoylprotein. Dihydrolipoylprotein + NAD+ <=> Lipoylprotein + NADH + H+ (R03815, EC 1.8.1.4). Catalysed by dihydrolipoyl dehydrogenase: acoL (MMAGJ_10230), pdhD (MMAGJ_13780), acoD (MMAGJ_16410), MMAGJ_25270, lpdA (MMAGJ_37890).
4. From the substrate of step 2: Glycine + Tetrahydrofolate => Ammonia + 5,10-Methylenetetrahydrofolate. Glycine + Tetrahydrofolate + NAD+ <=> 5,10-Methylenetetrahydrofolate + Ammonia + CO2 + NADH + H+ (R01221, EC 1.4.1.27). Catalysed by glycine cleavage system P protein (glycine dehydrogenase): gcvP_1, gcvP_2; dihydrolipoyl dehydrogenase: acoL, pdhD, acoD, MMAGJ_25270, lpdA; glycine cleavage system T protein (aminomethyltransferase): gcvT_1, gcvT_2; glycine cleavage system H protein: gcvH_1 (MMAGJ_13820), gcvH_2 (MMAGJ_66780).

Cysteine biosynthesis, homocysteine + serine => cysteine (module M00338, complete in this genome):
1. L-Serine + L-Homocysteine => L-Cystathionine. L-Serine + L-Homocysteine <=> L-Cystathionine + H2O (R01290, EC 4.2.1.22). Catalysed by cystathionine beta-synthase: MMAGJ_06110.
2. L-Cystathionine <=> L-Cysteine. L-Cystathionine + H2O <=> L-Cysteine + Ammonia + 2-Oxobutanoate (R01001, EC 4.4.1.1). Catalysed by cystathionine gamma-lyase: MMAGJ_53770.

Betaine degradation, bacteria, betaine => pyruvate (module M00975, partly present):
1. Betaine => N,N-Dimethylglycine. Reaction R13016. No gene is listed for this step.
2. N,N-Dimethylglycine => Sarcosine. N,N-Dimethylglycine + Tetrahydrofolate + Oxygen <=> Sarcosine + 5,10-Methylenetetrahydrofolate + Hydrogen peroxide (R01564, EC 1.5.3.10). Catalysed by dimethylglycine oxidase: MMAGJ_50970.
3. Sarcosine => Glycine. Sarcosine + H2O + Oxygen <=> Glycine + Formaldehyde + Hydrogen peroxide (R00610, EC 1.5.3.1). Catalysed by sarcosine oxidase, subunit alpha: MMAGJ_50900; sarcosine oxidase, subunit beta: soxB (MMAGJ_50920); sarcosine oxidase, subunit delta: soxD (MMAGJ_50910); sarcosine oxidase, subunit gamma: soxG (MMAGJ_50890). Alternatively: Sarcosine + Tetrahydrofolate + Oxygen <=> Glycine + 5,10-Methylenetetrahydrofolate + Hydrogen peroxide (R12967, EC 1.5.3.24). Catalysed by sarcosine oxidase, subunit alpha: MMAGJ_50900; sarcosine oxidase, subunit beta: soxB; sarcosine oxidase, subunit delta: soxD; sarcosine oxidase, subunit gamma: soxG.
4. Glycine <=> L-Serine. 5,10-Methylenetetrahydrofolate + Glycine + H2O <=> Tetrahydrofolate + L-Serine (R00945, EC 2.1.2.1). Catalysed by glycine hydroxymethyltransferase: glyA1 (MMAGJ_05870), glyA_1 (MMAGJ_05880), glyA2 (MMAGJ_13810), glyA_2 (MMAGJ_50930).
5. L-Serine => Pyruvate. L-Serine <=> Pyruvate + Ammonia (R00220, EC 4.3.1.17, 4.3.1.19). Catalysed by L-serine dehydratase: sdaA_1 (MMAGJ_13800), sdaA_2 (MMAGJ_50820); threonine dehydratase: ilvA (MMAGJ_62100), MMAGJ_65630.

Further reactions:
Ectoine => 5-Hydroxyectoine. Ectoine + 2-Oxoglutarate + Oxygen <=> 5-Hydroxyectoine + Succinate + CO2 (R08050, EC 1.14.11.55). Catalysed by ectoine hydroxylase: thpD (MMAGJ_70990).
L-Threonine <=> Glycine. L-Threonine <=> Glycine + Acetaldehyde (R00751, EC 4.1.2.48). Catalysed by threonine aldolase: ltaE (MMAGJ_74800).
Aminoacetone => Methylglyoxal. Aminoacetone + H2O + Oxygen <=> Methylglyoxal + Ammonia + Hydrogen peroxide (R02529, EC 1.4.3.21, 1.4.3.4). Catalysed by monoamine oxidase: MMAGJ_31260, MMAGJ_38910, MMAGJ_49730, MMAGJ_67710, aofH (MMAGJ_76040); primary-amine oxidase: MMAGJ_04180, tynA (MMAGJ_10710), MMAGJ_55280, MMAGJ_70470.
Creatine => Sarcosine. Creatine + H2O <=> Sarcosine + Urea (R01566, EC 3.5.3.3). Catalysed by creatinase: MMAGJ_51430.
Glycine <=> L-Allothreonine. L-Allothreonine <=> Glycine + Acetaldehyde (R06171, EC 4.1.2.48). Catalysed by threonine aldolase: ltaE.
L-Threonine => 2-Oxobutanoate. L-Threonine <=> 2-Oxobutanoate + Ammonia (R00996, EC 4.3.1.19). Catalysed by threonine dehydratase: ilvA, MMAGJ_65630.
L-Serine => L-Cysteine. L-Serine + Hydrogen sulfide <=> L-Cysteine + H2O (R00891, EC 4.2.1.22). Catalysed by cystathionine beta-synthase: MMAGJ_06110.
L-Serine => Phosphatidylserine. CDP-diacylglycerol + L-Serine <=> CMP + Phosphatidylserine (R01800, EC 2.7.8.8). Catalysed by CDP-diacylglycerol---serine O-phosphatidyltransferase: MMAGJ_37530.
L-Serine => L-Tryptophan. L-Serine + Indoleglycerol phosphate <=> L-Tryptophan + D-Glyceraldehyde 3-phosphate + H2O (R02722, EC 4.2.1.20). Catalysed by tryptophan synthase alpha chain: trpA (MMAGJ_62530); tryptophan synthase beta chain: trpB (MMAGJ_62520); tryptophan synthase beta chain: MMAGJ_63610.
D-Glycerate => 2-Phospho-D-glycerate. D-Glycerate + ATP <=> 2-Phospho-D-glycerate + ADP (R08572, EC 2.7.1.165). Catalysed by glycerate 2-kinase: MMAGJ_55320, glxK (MMAGJ_63530).
2-Phospho-D-glycerate <=> 3-Phospho-D-glycerate (R01518, EC 5.4.2.11). Catalysed by 2,3-bisphosphoglycerate-dependent phosphoglycerate mutase: gpmA (MMAGJ_38170).

Compounds on the reference map, across all species:
CO2; Ammonia; Pyruvate; Glycine; Glyoxylate; L-Aspartate; L-Serine; L-Tryptophan; L-Cysteine; Tetrahydrofolate; 2-Oxobutanoate; Choline; 5,10-Methylenetetrahydrofolate; Hydroxypyruvate; L-Threonine; 3-Phospho-D-glycerate; Sarcosine; D-Glycerate; L-Homoserine; Creatine; 5-Aminolevulinate; L-Aspartate 4-semialdehyde; Methylglyoxal; Betaine aldehyde; Guanidinoacetate; 2-Phospho-D-glycerate; Betaine; D-Serine; 1,3-Diaminopropane; O-Phospho-L-serine; N,N-Dimethylglycine; O-Phospho-L-homoserine; [Protein]-S8-aminomethyldihydrolipoyllysine; Aminoacetone; Lipoylprotein; L-Cystathionine; Phosphatidylserine; Dihydrolipoylprotein; 4-Phospho-L-aspartate; (R)-1-Aminopropan-2-ol; 3-Phosphonooxypyruvate; L-2,4-Diaminobutanoate; L-2-Amino-3-oxobutanoic acid; L-Allothreonine; Ectoine; N(gamma)-Acetyldiaminobutyrate; 5-Hydroxyectoine; N(alpha)-Acetyl-L-2,4-diaminobutyrate

Modules complete in this genome:
Serine biosynthesis, glycerate-3P => serine (M00020)
Ectoine biosynthesis, aspartate => ectoine (M00033)
Cysteine biosynthesis, homocysteine + serine => cysteine (M00338)
Threonine biosynthesis, aspartate => homoserine => threonine (M00018)
Betaine biosynthesis, choline => betaine (M00555)
Glycine cleavage system (M00621)

Related pathways:
Glycolysis / Gluconeogenesis; Citrate cycle (TCA cycle); Purine metabolism; Alanine, aspartate and glutamate metabolism; Cysteine and methionine metabolism; Valine, leucine and isoleucine biosynthesis; Lysine biosynthesis; Arginine and proline metabolism; Cyanoamino acid metabolism; D-Amino acid metabolism; Glycerophospholipid metabolism; Sphingolipid metabolism; Pyruvate metabolism; Glyoxylate and dicarboxylate metabolism; Propanoate metabolism; Methane metabolism; Porphyrin metabolism; Sulfur metabolism
